Organism: Junco hyemalis. Proteins placed by automatic annotation (unreviewed entries).

Member: diphthine--ammonia ligase (EC 6.3.1.14). Genes: ENSJHYG00000005046.1 (A0A8C5IN03)
  diphthine-[translation elongation factor 2] + NH4(+) + ATP = diphthamide-[translation elongation factor 2] + AMP + diphosphate + H(+) [RHEA:19753]
Member: 2-(3-amino-3-carboxypropyl)histidine synthase (EC 2.5.1.108). Genes: ENSJHYG00000008366.1 (A0A8C5IWP3)
  L-histidyl-[translation elongation factor 2] + S-adenosyl-L-methionine = 2-[(3S)-amino-3-carboxypropyl]-L-histidyl-[translation elongation factor 2] + S-methyl-5'-thioadenosine + H(+) [RHEA:36783]
Member: diphthine methyl ester synthase (EC 2.1.1.314). Genes: ENSJHYG00000016738.1 (A0A8C5NT52)
  2-[(3S)-amino-3-carboxypropyl]-L-histidyl-[translation elongation factor 2] + 4 S-adenosyl-L-methionine = diphthine methyl ester-[translation elongation factor 2] + 4 S-adenosyl-L-homocysteine + 3 H(+) [RHEA:42652]
Other members. Genes: ENSJHYG00000005284.1 (A0A8C5ISN4)

Pathway: peptidyl-diphthamide biosynthesis (protein modification) in Junco hyemalis.
